Organism: Amborella trichopoda
Source: MapMan bin assignment (PLAZA 5.0)

Genes assigned to this bin (2):
- ATR0661G096
- ATR0307G056

MapMan bin: Cell cycle organisation > cell cycle control > cyclin-dependent regulation > cyclin activities > cyclin (CYCB)
Identifier: 13.1.1.1.2
Parent bin: Cell cycle organisation > cell cycle control > cyclin-dependent regulation > cyclin activities
